L-lysine biosynthesis via DAP pathway in Pasteurella felis

Class: Amino-acid biosynthesis. Proteins placed by automatic annotation (unreviewed entries).

Sub-pathway: (S)-tetrahydrodipicolinate from L-aspartate
Step 1 of 4: aspartate kinase (EC 2.7.2.4); homoserine dehydrogenase (EC 1.1.1.3). Genes: B0188_07045 (A0A1T0AYJ5)
  L-aspartate + ATP = 4-phospho-L-aspartate + ADP [RHEA:23776]
  L-homoserine + NAD(+) = L-aspartate 4-semialdehyde + NADH + H(+) [RHEA:15757]
  L-homoserine + NADP(+) = L-aspartate 4-semialdehyde + NADPH + H(+) [RHEA:15761]
Step 2 of 4: aspartate-semialdehyde dehydrogenase (EC 1.2.1.11). Genes: asd (B0188_10825, A0A1T0AUD7)
  L-aspartate 4-semialdehyde + phosphate + NADP(+) = 4-phospho-L-aspartate + NADPH + H(+) [RHEA:24284]
Step 3 of 4: 4-hydroxy-tetrahydrodipicolinate synthase (EC 4.3.3.7). Genes: dapA (B0188_00060, A0A1T0BB79)
  L-aspartate 4-semialdehyde + pyruvate = (2S,4S)-4-hydroxy-2,3,4,5-tetrahydrodipicolinate + H2O + H(+) [RHEA:34171]
Step 4 of 4: 4-hydroxy-tetrahydrodipicolinate reductase (EC 1.17.1.8). Genes: dapB (B0188_07735, A0A1T0AY28)
  (S)-2,3,4,5-tetrahydrodipicolinate + NADP(+) + H2O = (2S,4S)-4-hydroxy-2,3,4,5-tetrahydrodipicolinate + NADPH + H(+) [RHEA:35331]
  (S)-2,3,4,5-tetrahydrodipicolinate + NAD(+) + H2O = (2S,4S)-4-hydroxy-2,3,4,5-tetrahydrodipicolinate + NADH + H(+) [RHEA:35323]

Sub-pathway: LL-2,6-diaminopimelate from (S)-tetrahydrodipicolinate (succinylase route)
Step 1 of 3: 2,3,4,5-tetrahydropyridine-2,6-dicarboxylate N-succinyltransferase (EC 2.3.1.117). Genes: dapD (B0188_03210, A0A1T0B733)
  (S)-2,3,4,5-tetrahydrodipicolinate + succinyl-CoA + H2O = (S)-2-succinylamino-6-oxoheptanedioate + CoA [RHEA:17325]
Step 3 of 3: succinyl-diaminopimelate desuccinylase (EC 3.5.1.18). Genes: dapE (B0188_07825, A0A1T0AXL5)
  N-succinyl-(2S,6S)-2,6-diaminopimelate + H2O = (2S,6S)-2,6-diaminopimelate + succinate [RHEA:22608]

Sub-pathway: DL-2,6-diaminopimelate from LL-2,6-diaminopimelate
Step 1 of 1: diaminopimelate epimerase (EC 5.1.1.7). Genes: dapF (B0188_00710, A0A1T0BCF9)
  (2S,6S)-2,6-diaminopimelate = meso-2,6-diaminopimelate [RHEA:15393]

Sub-pathway: L-lysine from DL-2,6-diaminopimelate
Step 1 of 1: diaminopimelate decarboxylase (EC 4.1.1.20). Genes: lysA (B0188_02180, A0A1T0B8U0)
  meso-2,6-diaminopimelate + H(+) = L-lysine + CO2 [RHEA:15101]
